L-cysteine biosynthesis in Stakelama pacifica

Class: Amino-acid biosynthesis. Proteins placed by automatic annotation (unreviewed entries).

Sub-pathway: L-cysteine from L-serine
Step 2 of 2: cysteine synthase (EC 2.5.1.47). Genes: EV664_10184 (A0A4R6FX51)
  O-acetyl-L-serine + hydrogen sulfide = L-cysteine + acetate [RHEA:14829]
